EMBL GEMs Spiroplasma litorale TN 1: Reactions with no subsystem
Organism: Spiroplasma litorale TN 1
6 reactions and 2 genes.

reaction | equation | compartment | EC | gene rule | PMID
ALAD_syn: L-alanine dehydrogenase | H+ + NADH + Ammonium + Pyruvate => L-Alanine + H2O + NAD+ | cytosol | 1.4.1.1 | - | -
Growth: Biomass reaction | 0.000215957 10-Formyltetrahydrofolate + 0.497466 L-Alanine + 0.000215957 S-Adenosyl-L-methionine + 0.286451 L-Arginine + 0.233442 L-Asparagine + 0.233442 L-Aspartate + 52.4155 ATP + 0.00504062 Calcium + 0.00504062 Chloride + 0.000557809 CoA + 9.68419e-05 Co2+ + 0.129292 CTP + 0.000686609 Cu2+ + 0.0886878 L-Cysteine + 0.0253397 DATP + 0.0261638 DCTP + 0.0261638 DGTP + 0.0253397 DTTP + 0.000215957 FAD + 0.00650293 Fe2+ + 0.00756142 Fe3+ + 0.254849 L-Glutamine + 0.254849 L-Glutamate + 0.59329 Glycine + 0.208303 GTP + 47.0666 H2O + 0.0917461 L-Histidine + 0.281354 L-Isoleucine + 0.189029 Potassium + 0.436303 L-Leucine + 0.332324 L-Lysine + 0.148832 L-Methionine + 0.00840103 Magnesium + 0.000215957 5,10-Methylenetetrahydrofolate + 0.000669178 Mn2+ + 9.68419e-05 Menaquinol 8 + 0.00177318 NAD+ + 0.000432883 NADP+ + 0.179414 L-Phenylalanine + 0.214074 L-Proline + 0.000215957 Pyridoxal 5'-phosphate + 0.000215957 Riboflavin + 0.208977 L-Serine + 0.004201 Sulfate + 0.000215957 5,6,7,8-Tetrahydrofolate + 0.000215957 Thiamine diphosphate + 0.245675 L-Threonine + 0.0550478 L-Tryptophan + 0.133541 L-Tyrosine + 0.0968419 Undecaprenyl-diphospho-N-acetylmuramoyl-(N-acetylglucosamine)-L-ala-D-glu-meso-2,6-diaminopimeloyl-D-ala-D-ala + 0.139553 UTP + 0.409798 L-Valine + 0.000330231 Zinc => 52.2462 ADP + 52.2462 H+ + 52.242 Phosphate + 0.749462 Diphosphate | cytosol | - | - | -
HHDDI_1: 2-hydroxyhepta-2,4-diene-1,7-dioate isomerase | 2-Hydroxyhepta-2-4-dienedioate <=> 2-Oxohept-3-ene-1,7-dioate | cytosol | - | - | -
ICH: IMP cyclohydrolase | 5-Formamido-1-(5-phospho-D-ribosyl)imidazole-4-carboxamide => H2O + IMP | cytosol | 3.5.4.10 | WP_075058657.1 | -
NCTPPRT: Nicotinate phosphoribosyltransferase | Nicotinate D-ribonucleotide + Diphosphate <=> H+ + Nicotinate + 5-Phospho-alpha-D-ribose 1-diphosphate | cytosol | - | - | -
PGM_1: Phosphoglycerate mutase | 3-Phospho-D-glycerate <=> D-Glycerate 2-phosphate | cytosol | 5.4.2.12 | WP_075058632.1 | -

Genes: WP_075058657.1, WP_075058632.1